Inorganic nutrients metabolism

Organism: Cannabis sativa subsp. indica
Source: Plant Reactome R-CSK-5368291; GO: metabolic process (GO:0008152)

Inferred computationally, by protein orthology, from the curated rice pathway; names of forms and residue numbers follow that pathway's proteins.

Parent pathway: Metabolism and regulation
Contains the pathways:
- Ammonia assimilation cycle
- Cyanate degradation
- Nitrate assimilation
- Sulfate activation for sulfonation
- Response to iron deficiency

Genes (sub-pathways included) (32): PK00075.1, PK00124.1, PK01178.1, PK01346.1, PK01888.1, PK02076.1, PK02742.1, PK04861.1, PK06425.1, PK06444.1, PK06555.1, PK07484.1, PK08466.1, PK08981.1, PK10224.1, PK10365.1, PK11318.1, PK12235.1, PK13858.1, PK17438.1, PK18451.1, PK20665.1, PK20936.1, PK21222.1, PK22925.1, PK23164.1, PK24363.1, PK25333.1, PK25820.1, PK27802.1, PK28191.1, PK28657.1